MapMan bin: Photosynthesis > calvin cycle > ribulose-1,5-bisphosphat carboxylase/oxygenase (RuBisCo) activity > RuBisCo assembly > CPN60 chaperonin heterodimer > subunit alpha
Species: Musa acuminata
Database: MapMan bin assignment (PLAZA 5.0)
Identifier: 1.2.1.2.1.1
Parent bin: Photosynthesis > calvin cycle > ribulose-1,5-bisphosphat carboxylase/oxygenase (RuBisCo) activity > RuBisCo assembly > CPN60 chaperonin heterodimer

Genes assigned to this bin (3):
- Ma07_g16840
- Ma10_g20900
- Ma11_g20430
